# Cagra.2007s0008 targets (part 3 of 4)

Organism: Capsella grandiflora
Source: PlantRegMap
Method: promoter scan with the factor's binding motif, no further support

Genes with the motif in their promoter, continued:
Cagra.0248s0106, Cagra.4669s0005, Cagra.0007s0045, Cagra.0301s0078, Cagra.4003s0050, Cagra.6989s0003, Cagra.4497s0003, Cagra.2997s0002, Cagra.1535s0003, Cagra.0239s0028, Cagra.3745s0003, Cagra.14891s0005, Cagra.1317s0041, Cagra.1508s0011, Cagra.1013s0039, Cagra.0531s0001, Cagra.1642s0107, Cagra.0917s0081, Cagra.0001s0028, Cagra.4243s0010, Cagra.4395s0138, Cagra.1443s0009, Cagra.0001s0024, Cagra.0799s0050, Cagra.0402s0081,
Cagra.0255s0021, Cagra.6160s0021, Cagra.0239s0054, Cagra.0084s0072, Cagra.1850s0008, Cagra.6952s0017, Cagra.1671s0296, Cagra.1305s0023, Cagra.4137s0030, Cagra.1671s0344, Cagra.2175s0033, Cagra.4553s0031, Cagra.2629s0002, Cagra.5742s0015, Cagra.3527s0003, Cagra.13025s0008, Cagra.3138s0011, Cagra.6263s0010, Cagra.12963s0007, Cagra.1945s0012, Cagra.1632s0031, Cagra.2179s0046, Cagra.0450s0030, Cagra.1742s0018, Cagra.1725s0018,
Cagra.2117s0024, Cagra.2991s0004, Cagra.0891s0090, Cagra.5017s0010, Cagra.0690s0038, Cagra.23257s0001, Cagra.1914s0024, Cagra.3519s0007, Cagra.0613s0014, Cagra.0090s0006, Cagra.1125s0017, Cagra.0891s0041, Cagra.3474s0007, Cagra.0133s0069, Cagra.6942s0041, Cagra.7458s0012, Cagra.0094s0004, Cagra.2261s0005, Cagra.2236s0039, Cagra.7127s0005, Cagra.0050s0048, Cagra.1725s0039, Cagra.1995s0007, Cagra.6943s0028, Cagra.12113s0009,
Cagra.0114s0049, Cagra.6160s0006, Cagra.0202s0053, Cagra.6745s0007, Cagra.16435s0024, Cagra.1961s0015, Cagra.28859s0001, Cagra.0891s0099, Cagra.5118s0024, Cagra.2027s0008, Cagra.0003s0039, Cagra.0568s0031, Cagra.9217s0007, Cagra.1483s0001, Cagra.0824s0112, Cagra.3346s0005, Cagra.0914s0017, Cagra.1365s0053, Cagra.0943s0007, Cagra.1085s0081, Cagra.2350s0039, Cagra.3134s0005, Cagra.0483s0089, Cagra.5497s0020, Cagra.0578s0080,
Cagra.4456s0009, Cagra.1097s0005, Cagra.1725s0019, Cagra.0050s0068, Cagra.0664s0073, Cagra.9536s0004, Cagra.1569s0019, Cagra.4845s0006, Cagra.7393s0017, Cagra.1364s0005, Cagra.0834s0058, Cagra.0487s0005, Cagra.8874s0012, Cagra.2872s0001, Cagra.3467s0032, Cagra.3519s0026, Cagra.1671s0175, Cagra.1508s0171, Cagra.10304s0018, Cagra.13768s0015, Cagra.2848s0088, Cagra.7167s0012, Cagra.1508s0063, Cagra.0897s0086, Cagra.3166s0050,
Cagra.7974s0006, Cagra.0716s0011, Cagra.4395s0208, Cagra.2243s0005, Cagra.0568s0200, Cagra.1981s0018, Cagra.0612s0087, Cagra.1952s0003, Cagra.8367s0005, Cagra.0569s0013, Cagra.6845s0065, Cagra.4395s0215, Cagra.0179s0021, Cagra.2374s0050, Cagra.1194s0032, Cagra.5478s0001, Cagra.1036s0062, Cagra.2179s0053, Cagra.7974s0003, Cagra.4031s0023, Cagra.10745s0006, Cagra.0096s0071, Cagra.1194s0022, Cagra.1398s0009, Cagra.0952s0004,
Cagra.2179s0020, Cagra.3641s0011, Cagra.0906s0011, Cagra.4138s0030, Cagra.1365s0069, Cagra.1671s0327, Cagra.4006s0013, Cagra.0352s0013, Cagra.2564s0003, Cagra.6745s0004, Cagra.1744s0001, Cagra.11446s0002, Cagra.2064s0007, Cagra.22718s0002, Cagra.2117s0027, Cagra.8372s0007, Cagra.1725s0137, Cagra.2438s0039, Cagra.2961s0038, Cagra.3181s0023, Cagra.2171s0009, Cagra.0925s0076, Cagra.2468s0005, Cagra.7623s0003, Cagra.6738s0004,
Cagra.0007s0072, Cagra.3793s0010, Cagra.0007s0015, Cagra.16340s0001, Cagra.4962s0004, Cagra.2104s0001, Cagra.1671s0002, Cagra.0753s0027, Cagra.0487s0011, Cagra.9972s0001, Cagra.1961s0086, Cagra.0426s0003, Cagra.1268s0048, Cagra.3373s0039, Cagra.2438s0004, Cagra.2197s0002, Cagra.6849s0003, Cagra.4138s0037, Cagra.15036s0046, Cagra.1629s0016, Cagra.1671s0312, Cagra.0578s0081, Cagra.1157s0009, Cagra.4909s0046, Cagra.2350s0053,
Cagra.2637s0001, Cagra.0447s0006, Cagra.0084s0008, Cagra.2261s0007, Cagra.3264s0009, Cagra.1472s0008, Cagra.4003s0044, Cagra.1629s0074, Cagra.2240s0016, Cagra.2771s0006, Cagra.3517s0054, Cagra.0568s0021, Cagra.3467s0002, Cagra.1822s0043, Cagra.0568s0025, Cagra.0824s0043, Cagra.0568s0013, Cagra.1036s0046, Cagra.0202s0019, Cagra.2654s0001, Cagra.4395s0119, Cagra.3217s0012, Cagra.0799s0014, Cagra.1742s0015, Cagra.2261s0012,
Cagra.5380s0003, Cagra.0043s0013, Cagra.3373s0048, Cagra.2213s0007, Cagra.1148s0013, Cagra.1036s0055, Cagra.1460s0001, Cagra.0248s0110, Cagra.4622s0008, Cagra.2771s0004, Cagra.0824s0005, Cagra.7974s0012, Cagra.1642s0060, Cagra.2519s0057, Cagra.3930s0009, Cagra.28253s0002, Cagra.15225s0001, Cagra.1262s0034, Cagra.9323s0001, Cagra.0917s0080, Cagra.4268s0012, Cagra.0205s0007, Cagra.0551s0037, Cagra.3675s0010, Cagra.0007s0033,
Cagra.0799s0020, Cagra.16319s0005, Cagra.1671s0087, Cagra.0133s0036, Cagra.0542s0010, Cagra.6952s0002, Cagra.1671s0005, Cagra.1670s0019, Cagra.6704s0003, Cagra.1838s0025, Cagra.1671s0400, Cagra.4091s0027, Cagra.2564s0026, Cagra.0664s0023, Cagra.4961s0004, Cagra.2637s0008, Cagra.5647s0004, Cagra.0753s0035, Cagra.2350s0034, Cagra.8062s0001, Cagra.23907s0015, Cagra.1013s0035, Cagra.0551s0049, Cagra.2969s0008, Cagra.4456s0016,
Cagra.0301s0031, Cagra.2108s0008, Cagra.2968s0004, Cagra.2925s0031, Cagra.1158s0005, Cagra.1085s0062, Cagra.0007s0036, Cagra.1968s0137, Cagra.1569s0009, Cagra.13365s0003, Cagra.2213s0001, Cagra.0410s0015, Cagra.4031s0020, Cagra.22481s0003, Cagra.1561s0040, Cagra.0248s0052, Cagra.2238s0108, Cagra.0568s0052, Cagra.0026s0036, Cagra.0154s0030, Cagra.6845s0004, Cagra.3527s0052, Cagra.18132s0002, Cagra.0993s0083, Cagra.0684s0037,
Cagra.0248s0028, Cagra.6631s0001, Cagra.4395s0139, Cagra.6420s0001, Cagra.1262s0030, Cagra.6296s0008, Cagra.0418s0020, Cagra.1725s0046, Cagra.1508s0117, Cagra.10510s0005, Cagra.2350s0067, Cagra.3706s0020, Cagra.4694s0008, Cagra.2495s0014, Cagra.2383s0001, Cagra.1264s0009, Cagra.2805s0002, Cagra.10221s0008, Cagra.0228s0025, Cagra.11502s0004, Cagra.23807s0001, Cagra.0897s0012, Cagra.0570s0033, Cagra.1361s0005, Cagra.3706s0024,
Cagra.10427s0005, Cagra.0551s0035, Cagra.3517s0008, Cagra.0248s0038, Cagra.0380s0047, Cagra.2438s0003, Cagra.1561s0059, Cagra.1036s0066, Cagra.3501s0065, Cagra.3598s0018, Cagra.3181s0005, Cagra.1960s0002, Cagra.4290s0017, Cagra.11026s0004, Cagra.1036s0026, Cagra.0993s0111, Cagra.6254s0015, Cagra.0925s0036, Cagra.3957s0019, Cagra.0255s0017, Cagra.1961s0066, Cagra.12215s0005, Cagra.2240s0031, Cagra.1725s0063, Cagra.8164s0008,
Cagra.10160s0001, Cagra.0495s0034, Cagra.7079s0005, Cagra.4909s0047, Cagra.5393s0001, Cagra.5414s0011, Cagra.1261s0009, Cagra.7352s0001, Cagra.3055s0009, Cagra.0805s0016, Cagra.1148s0009, Cagra.2129s0012, Cagra.0434s0003, Cagra.0462s0002, Cagra.0891s0046, Cagra.1674s0003, Cagra.1742s0024, Cagra.1822s0047, Cagra.1671s0130, Cagra.1080s0021, Cagra.2098s0062, Cagra.4237s0020, Cagra.1491s0004, Cagra.0288s0007, Cagra.1986s0003,
Cagra.0882s0001, Cagra.2350s0001, Cagra.1062s0027, Cagra.1850s0032, Cagra.6296s0005, Cagra.2172s0002, Cagra.1772s0015, Cagra.5013s0004, Cagra.2925s0038, Cagra.5414s0002, Cagra.5641s0045, Cagra.1365s0098, Cagra.1914s0033, Cagra.3108s0002, Cagra.12402s0001, Cagra.2175s0017, Cagra.1383s0031, Cagra.0026s0054, Cagra.1725s0133, Cagra.3678s0010, Cagra.0629s0017, Cagra.3359s0003, Cagra.17899s0003, Cagra.13365s0005, Cagra.1655s0033,
Cagra.4395s0197, Cagra.2306s0024, Cagra.2129s0014, Cagra.13056s0011, Cagra.3706s0035, Cagra.0228s0018, Cagra.1637s0014, Cagra.0434s0016, Cagra.2236s0040, Cagra.3807s0036, Cagra.0736s0038, Cagra.0666s0034, Cagra.4006s0036, Cagra.2991s0002, Cagra.1226s0026, Cagra.1536s0013, Cagra.16778s0001, Cagra.3467s0050, Cagra.3501s0115, Cagra.6170s0019, Cagra.0096s0075, Cagra.0301s0050, Cagra.5588s0008, Cagra.1383s0001, Cagra.0562s0014,
Cagra.1164s0001, Cagra.1189s0048, Cagra.3474s0013, Cagra.1393s0006, Cagra.0068s0003, Cagra.1968s0002, Cagra.1085s0048, Cagra.29644s0001, Cagra.7308s0001, Cagra.1372s0023, Cagra.2350s0092, Cagra.0026s0029, Cagra.3457s0001, Cagra.5249s0009, Cagra.0338s0002, Cagra.1372s0026, Cagra.1671s0008, Cagra.13768s0004, Cagra.2515s0026, Cagra.1891s0003, Cagra.1642s0010, Cagra.2129s0011, Cagra.0824s0072, Cagra.0026s0013, Cagra.0846s0014,
Cagra.5647s0048, Cagra.1225s0032, Cagra.28200s0001, Cagra.6942s0038, Cagra.2637s0007, Cagra.10445s0003, Cagra.0664s0044, Cagra.2418s0028, Cagra.2542s0005, Cagra.19572s0002, Cagra.0551s0063, Cagra.1968s0023, Cagra.15036s0010, Cagra.1365s0008, Cagra.0897s0013, Cagra.6738s0001, Cagra.2848s0010, Cagra.0753s0028, Cagra.2192s0011, Cagra.1226s0102, Cagra.5013s0001, Cagra.8005s0017, Cagra.0096s0032, Cagra.2848s0029, Cagra.13056s0010,
Cagra.7786s0006, Cagra.2235s0037, Cagra.2179s0021, Cagra.3706s0027, Cagra.1961s0024, Cagra.0086s0058, Cagra.1085s0043, Cagra.18121s0003, Cagra.1850s0010, Cagra.3356s0034, Cagra.0612s0102, Cagra.0096s0089, Cagra.0084s0037, Cagra.7365s0004, Cagra.1671s0374, Cagra.0799s0004, Cagra.22821s0001, Cagra.5742s0010, Cagra.2675s0003, Cagra.1043s0014, Cagra.1613s0009, Cagra.0551s0004, Cagra.2460s0008, Cagra.7865s0008, Cagra.2494s0011,
Cagra.12428s0014, Cagra.0450s0010, Cagra.4734s0001, Cagra.1744s0005, Cagra.6942s0049, Cagra.3782s0030, Cagra.1125s0010, Cagra.12385s0008, Cagra.1876s0009, Cagra.1968s0046, Cagra.16178s0001, Cagra.4395s0005, Cagra.1562s0029, Cagra.4395s0065, Cagra.6942s0014, Cagra.2925s0032, Cagra.3217s0003, Cagra.3373s0033, Cagra.0147s0032, Cagra.0824s0051, Cagra.0569s0010, Cagra.0301s0092, Cagra.0096s0041, Cagra.0316s0036, Cagra.1777s0006,
Cagra.12076s0007, Cagra.1508s0114, Cagra.1504s0063, Cagra.1757s0020, Cagra.25917s0010, Cagra.3138s0012, Cagra.1232s0010, Cagra.2637s0002, Cagra.21650s0002, Cagra.0154s0025, Cagra.0596s0007, Cagra.11583s0002, Cagra.0248s0024, Cagra.4395s0047, Cagra.1981s0025, Cagra.4138s0029, Cagra.3346s0017, Cagra.2418s0008, Cagra.1671s0095, Cagra.0562s0012, Cagra.2248s0002, Cagra.7888s0008, Cagra.0925s0081, Cagra.1597s0020, Cagra.1777s0003,
Cagra.0147s0013, Cagra.0402s0078, Cagra.3675s0005, Cagra.2495s0001, Cagra.2295s0002, Cagra.1508s0053, Cagra.0202s0050, Cagra.0926s0023, Cagra.1873s0008, Cagra.0686s0011, Cagra.0248s0088, Cagra.16117s0001, Cagra.20997s0002, Cagra.0056s0026, Cagra.1562s0008, Cagra.4456s0015, Cagra.10510s0004, Cagra.0096s0058, Cagra.7393s0012, Cagra.0917s0068, Cagra.0216s0038, Cagra.1433s0006, Cagra.3166s0077, Cagra.0068s0009, Cagra.0664s0054,
Cagra.7712s0002, Cagra.4497s0013, Cagra.0993s0079, Cagra.7888s0001, Cagra.0007s0075, Cagra.2231s0004, Cagra.4077s0001, Cagra.0434s0020, Cagra.4138s0035, Cagra.3744s0009, Cagra.0342s0034, Cagra.0897s0073, Cagra.1508s0086, Cagra.8436s0001, Cagra.0716s0047, Cagra.1725s0139, Cagra.0084s0065, Cagra.3285s0011, Cagra.8209s0003, Cagra.1383s0024, Cagra.1917s0021, Cagra.4909s0002, Cagra.0495s0040, Cagra.2175s0005, Cagra.2692s0025,
Cagra.0612s0072, Cagra.0133s0052, Cagra.0891s0072, Cagra.0327s0004, Cagra.4849s0011, Cagra.1268s0041, Cagra.4686s0013, Cagra.8472s0006, Cagra.2238s0067, Cagra.1508s0087, Cagra.1192s0001, Cagra.2848s0028, Cagra.4306s0008, Cagra.2519s0016, Cagra.0686s0061, Cagra.1085s0006, Cagra.17944s0002, Cagra.0389s0007, Cagra.0056s0028, Cagra.3001s0002, Cagra.0917s0065, Cagra.10304s0023, Cagra.4395s0091, Cagra.1383s0036, Cagra.3373s0021,
Cagra.1225s0023, Cagra.2117s0025, Cagra.0277s0022, Cagra.0179s0023, Cagra.1655s0030, Cagra.3675s0012, Cagra.0998s0015, Cagra.1189s0049, Cagra.1443s0003, Cagra.0096s0049, Cagra.8005s0020, Cagra.4395s0094, Cagra.7393s0007, Cagra.0450s0022, Cagra.10427s0013, Cagra.0684s0021, Cagra.1078s0009, Cagra.3822s0001, Cagra.2420s0014, Cagra.2104s0015, Cagra.6845s0078, Cagra.3356s0037, Cagra.0026s0058, Cagra.6624s0013, Cagra.6624s0005,
Cagra.2281s0030, Cagra.8996s0002, Cagra.3517s0050, Cagra.1365s0076, Cagra.5414s0061, Cagra.0926s0003, Cagra.0993s0088, Cagra.1310s0014, Cagra.0084s0093, Cagra.0897s0002, Cagra.0068s0014, Cagra.0202s0038, Cagra.0228s0067, Cagra.3807s0007, Cagra.2515s0024, Cagra.2622s0021, Cagra.2460s0028, Cagra.0612s0057, Cagra.0434s0070, Cagra.2235s0021, Cagra.1261s0008, Cagra.0686s0076, Cagra.0334s0029, Cagra.0876s0026, Cagra.2026s0011,
Cagra.1232s0005, Cagra.15650s0001, Cagra.16785s0001, Cagra.7094s0012, Cagra.8164s0010, Cagra.1632s0016, Cagra.18121s0008, Cagra.0007s0060, Cagra.5414s0021, Cagra.1383s0002, Cagra.1642s0073, Cagra.6748s0004, Cagra.8556s0001, Cagra.1725s0140, Cagra.8641s0005, Cagra.0645s0028, Cagra.0316s0022, Cagra.3802s0002, Cagra.1629s0056, Cagra.12385s0009, Cagra.0592s0001, Cagra.3527s0060, Cagra.0891s0049, Cagra.0664s0063, Cagra.0909s0028,
Cagra.0380s0015, Cagra.0133s0062, Cagra.0891s0009, Cagra.3807s0028, Cagra.2961s0018, Cagra.1968s0121, Cagra.0891s0086, Cagra.8632s0008, Cagra.0860s0002, Cagra.4909s0008, Cagra.1707s0016, Cagra.2374s0037, Cagra.24760s0001, Cagra.3542s0002, Cagra.0202s0004, Cagra.4396s0013, Cagra.4348s0002, Cagra.1626s0036, Cagra.0578s0088, Cagra.2098s0013, Cagra.0086s0046, Cagra.0860s0004, Cagra.3055s0006, Cagra.12398s0011, Cagra.3060s0006,
Cagra.9217s0029, Cagra.0712s0009, Cagra.24395s0003, Cagra.2692s0010, Cagra.6362s0002, Cagra.0218s0002, Cagra.1305s0003, Cagra.3356s0084, Cagra.10304s0014, Cagra.6777s0024, Cagra.14813s0002, Cagra.2104s0025, Cagra.0244s0007, Cagra.5065s0001, Cagra.5647s0010, Cagra.0248s0112, Cagra.0844s0025, Cagra.6664s0001, Cagra.4395s0220, Cagra.1562s0012, Cagra.1508s0147, Cagra.2238s0048, Cagra.13389s0013, Cagra.3356s0009, Cagra.1013s0059,
Cagra.0534s0007, Cagra.1981s0046, Cagra.14988s0001, Cagra.2864s0002, Cagra.3745s0024, Cagra.2542s0006, Cagra.3501s0127, Cagra.0834s0033, Cagra.0069s0003, Cagra.0450s0032, Cagra.3474s0006, Cagra.1066s0001, Cagra.0288s0006, Cagra.4909s0024, Cagra.2098s0081, Cagra.5070s0008, Cagra.3706s0016, Cagra.0568s0144, Cagra.0154s0010, Cagra.1889s0017, Cagra.0891s0064, Cagra.5647s0003, Cagra.0007s0031, Cagra.2350s0108, Cagra.6369s0005,
Cagra.1725s0127, Cagra.5641s0062, Cagra.4396s0059, Cagra.2438s0041, Cagra.1433s0007, Cagra.0096s0082, Cagra.3696s0004, Cagra.4153s0019, Cagra.1013s0040, Cagra.9217s0026, Cagra.1968s0101, Cagra.0568s0132, Cagra.5954s0017, Cagra.10445s0001, Cagra.3392s0012, Cagra.3359s0002, Cagra.5414s0048, Cagra.1429s0002, Cagra.4395s0009, Cagra.1535s0018, Cagra.0568s0153, Cagra.0050s0106, Cagra.0622s0011, Cagra.2991s0050, Cagra.4909s0004,
Cagra.4091s0015, Cagra.7526s0006, Cagra.15036s0033, Cagra.24333s0006, Cagra.8551s0004, Cagra.4306s0020, Cagra.23063s0003, Cagra.3427s0006, Cagra.0684s0012, Cagra.0380s0010, Cagra.2328s0003, Cagra.6777s0025, Cagra.10427s0016, Cagra.2197s0040, Cagra.1194s0007, Cagra.1535s0005, Cagra.9701s0002, Cagra.1383s0077, Cagra.1671s0091, Cagra.0418s0009, Cagra.0596s0006, Cagra.0622s0013, Cagra.1968s0082, Cagra.1220s0004, Cagra.6677s0013,
Cagra.5414s0031, Cagra.3364s0020, Cagra.1777s0028, Cagra.0917s0023, Cagra.1232s0004, Cagra.2654s0005, Cagra.2968s0008, Cagra.2236s0027, Cagra.0086s0038, Cagra.4031s0014, Cagra.1361s0050, Cagra.3356s0021, Cagra.3501s0146, Cagra.0993s0101, Cagra.2793s0003, Cagra.1225s0018, Cagra.3166s0014, Cagra.1595s0025, Cagra.1517s0024, Cagra.3501s0013, Cagra.1777s0041, Cagra.0698s0023, Cagra.0402s0006, Cagra.0159s0004, Cagra.3467s0041,
Cagra.0084s0044, Cagra.0417s0018, Cagra.1361s0021, Cagra.2920s0007, Cagra.0932s0015, Cagra.0538s0001, Cagra.14982s0003, Cagra.5862s0010, Cagra.0173s0010, Cagra.23063s0002, Cagra.0086s0025, Cagra.1725s0024, Cagra.0005s0003, Cagra.0228s0064, Cagra.0402s0070, Cagra.3467s0031, Cagra.0026s0020, Cagra.0487s0013, Cagra.1317s0004, Cagra.1410s0004, Cagra.4395s0050, Cagra.6197s0005, Cagra.0487s0002, Cagra.2238s0003, Cagra.0897s0041,
Cagra.6296s0001, Cagra.1211s0018, Cagra.0534s0032, Cagra.1111s0026, Cagra.1695s0013, Cagra.0993s0089, Cagra.18326s0001, Cagra.2346s0014, Cagra.1418s0008, Cagra.1954s0008, Cagra.0104s0019, Cagra.8440s0001, Cagra.1642s0090, Cagra.2117s0074, Cagra.8942s0003, Cagra.12576s0002, Cagra.5954s0021, Cagra.3501s0054, Cagra.1225s0090, Cagra.1535s0015, Cagra.1043s0008, Cagra.0062s0006, Cagra.0084s0068, Cagra.1642s0048, Cagra.4395s0145,
Cagra.1595s0014, Cagra.1569s0010, Cagra.0228s0005, Cagra.2179s0010, Cagra.3344s0003, Cagra.5742s0017, Cagra.0495s0070, Cagra.1681s0045, Cagra.0026s0040, Cagra.2117s0008, Cagra.1378s0004, Cagra.6594s0012, Cagra.4627s0004, Cagra.7352s0006, Cagra.3501s0094, Cagra.1225s0063, Cagra.0380s0091, Cagra.6943s0033, Cagra.1013s0024, Cagra.0248s0083, Cagra.0926s0077, Cagra.1714s0005, Cagra.4396s0008, Cagra.0114s0023, Cagra.4396s0033,
Cagra.0418s0015, Cagra.8024s0011, Cagra.0891s0002, Cagra.1582s0006, Cagra.1873s0003, Cagra.0239s0076, Cagra.3924s0008, Cagra.0799s0001, Cagra.0844s0005, Cagra.1597s0010, Cagra.1742s0020, Cagra.0542s0040, Cagra.0568s0044, Cagra.0277s0029, Cagra.2519s0014, Cagra.15036s0002, Cagra.0664s0042, Cagra.0664s0062, Cagra.4686s0002, Cagra.0844s0029, Cagra.1043s0016, Cagra.0483s0084, Cagra.0210s0018, Cagra.1671s0367, Cagra.0824s0071,
Cagra.10175s0004, Cagra.0807s0002, Cagra.8874s0009, Cagra.0026s0065, Cagra.1671s0290, Cagra.3807s0043, Cagra.1225s0064, Cagra.15036s0044, Cagra.23502s0005, Cagra.1226s0105, Cagra.0248s0029, Cagra.0712s0027, Cagra.2300s0001, Cagra.0860s0032, Cagra.0248s0076, Cagra.4354s0030, Cagra.1383s0070, Cagra.6594s0008, Cagra.0430s0006, Cagra.2625s0006, Cagra.2117s0064, Cagra.10726s0009, Cagra.13389s0012, Cagra.4031s0008, Cagra.0753s0030,
Cagra.4354s0027, Cagra.1317s0055, Cagra.2238s0055, Cagra.0133s0123, Cagra.5742s0016, Cagra.0664s0017, Cagra.0084s0031, Cagra.1317s0043, Cagra.3356s0033, Cagra.3501s0019, Cagra.1194s0029, Cagra.0834s0030, Cagra.3782s0001, Cagra.0026s0039, Cagra.12076s0014, Cagra.14900s0004, Cagra.0876s0012, Cagra.2007s0046, Cagra.2662s0005, Cagra.0094s0018, Cagra.4698s0002, Cagra.5742s0007, Cagra.0796s0002, Cagra.1508s0041, Cagra.1111s0036,
Cagra.1036s0007, Cagra.3501s0161, Cagra.4395s0010, Cagra.3628s0012, Cagra.4849s0004, Cagra.2192s0009, Cagra.0549s0003, Cagra.1036s0015, Cagra.5958s0001, Cagra.0268s0007, Cagra.2771s0005, Cagra.0639s0002, Cagra.3957s0004, Cagra.2849s0017, Cagra.4395s0118, Cagra.7055s0002, Cagra.0812s0020, Cagra.2991s0030, Cagra.4003s0037, Cagra.7254s0019, Cagra.1508s0121, Cagra.3527s0027, Cagra.2235s0004, Cagra.0799s0102, Cagra.4396s0003,
Cagra.2418s0010, Cagra.2238s0076, Cagra.0402s0022, Cagra.0389s0006, Cagra.0050s0046, Cagra.3628s0002, Cagra.1561s0052, Cagra.0179s0010, Cagra.9217s0004, Cagra.1658s0001, Cagra.1036s0067, Cagra.7352s0005, Cagra.1725s0062, Cagra.1822s0040, Cagra.17309s0001, Cagra.0003s0032, Cagra.2026s0002, Cagra.0402s0043, Cagra.1036s0017, Cagra.0133s0071, Cagra.0698s0003, Cagra.0664s0057, Cagra.0202s0060, Cagra.0483s0083, Cagra.0154s0033,
Cagra.0380s0055, Cagra.1131s0002, Cagra.5414s0020, Cagra.1131s0015, Cagra.4118s0001, Cagra.0993s0112, Cagra.0736s0039, Cagra.0570s0034, Cagra.1671s0119, Cagra.2117s0006, Cagra.5497s0018, Cagra.4138s0047, Cagra.1626s0043, Cagra.16749s0001, Cagra.15822s0005, Cagra.0690s0046, Cagra.15225s0006, Cagra.0716s0010, Cagra.1125s0007, Cagra.4003s0045, Cagra.0690s0058, Cagra.0605s0007, Cagra.2481s0011, Cagra.2460s0025, Cagra.1225s0120,
Cagra.0228s0029, Cagra.2935s0005, Cagra.3527s0025, Cagra.4091s0001, Cagra.11000s0002, Cagra.5996s0004, Cagra.16119s0001, Cagra.3474s0014, Cagra.0993s0038, Cagra.1671s0073, Cagra.8632s0006, Cagra.2171s0014, Cagra.4431s0001, Cagra.0998s0022, Cagra.1043s0009, Cagra.4091s0026, Cagra.1671s0298, Cagra.1372s0016, Cagra.3527s0012, Cagra.9501s0012, Cagra.2108s0005, Cagra.0114s0030, Cagra.0007s0042, Cagra.1317s0066, Cagra.0993s0001,
Cagra.0534s0052, Cagra.7717s0004, Cagra.0050s0072, Cagra.2240s0021, Cagra.0570s0025, Cagra.0568s0224, Cagra.0860s0005, Cagra.2766s0005, Cagra.1125s0011, Cagra.4395s0021, Cagra.21096s0003, Cagra.1261s0014, Cagra.0001s0008, Cagra.6263s0011, Cagra.1036s0045, Cagra.0568s0011, Cagra.2238s0109, Cagra.1533s0009, Cagra.1383s0046, Cagra.0147s0066, Cagra.5163s0003, Cagra.13768s0011, Cagra.1225s0088, Cagra.1189s0018, Cagra.1225s0043,
Cagra.2438s0038, Cagra.2171s0005, Cagra.0114s0058, Cagra.4538s0007, Cagra.0824s0122, Cagra.0568s0211, Cagra.0248s0030, Cagra.3756s0001, Cagra.1189s0012, Cagra.0154s0034, Cagra.0160s0005, Cagra.0716s0039, Cagra.1632s0010, Cagra.1671s0274, Cagra.2527s0005, Cagra.3501s0102, Cagra.5070s0003, Cagra.3501s0126, Cagra.6011s0002, Cagra.0716s0057, Cagra.1968s0134, Cagra.3706s0036, Cagra.14923s0001, Cagra.4138s0033, Cagra.0596s0040,
Cagra.1772s0017, Cagra.15822s0001, Cagra.0342s0045, Cagra.3744s0010, Cagra.4622s0012, Cagra.3356s0003, Cagra.0568s0198, Cagra.2629s0007, Cagra.2774s0015, Cagra.1261s0026, Cagra.0248s0056, Cagra.0402s0003, Cagra.0255s0019, Cagra.4243s0025, Cagra.1968s0140, Cagra.2350s0105, Cagra.1891s0014, Cagra.1914s0017, Cagra.6845s0012, Cagra.4553s0013, Cagra.6777s0013, Cagra.2991s0037, Cagra.1036s0008, Cagra.11315s0007, Cagra.2238s0007,
Cagra.2197s0012, Cagra.0537s0011, Cagra.2350s0048, Cagra.0537s0010, Cagra.0149s0008, Cagra.7352s0002, Cagra.0537s0016, Cagra.0769s0024, Cagra.1670s0025, Cagra.1508s0119, Cagra.1981s0038, Cagra.0338s0001, Cagra.3434s0001, Cagra.0686s0042, Cagra.2625s0007, Cagra.1707s0003, Cagra.4395s0167, Cagra.4491s0009, Cagra.5013s0007, Cagra.2516s0028, Cagra.3166s0006, Cagra.0316s0035, Cagra.2329s0002, Cagra.6011s0004, Cagra.6444s0001,
Cagra.0834s0034, Cagra.6748s0002, Cagra.15232s0001, Cagra.7365s0006, Cagra.2767s0011, Cagra.0493s0020, Cagra.2776s0010, Cagra.0568s0185, Cagra.13578s0002, Cagra.1317s0077, Cagra.5954s0013, Cagra.0537s0017, Cagra.1671s0050, Cagra.1725s0050, Cagra.3126s0002, Cagra.1725s0076, Cagra.1671s0251, Cagra.6254s0005, Cagra.0447s0012, Cagra.4290s0002, Cagra.15171s0004, Cagra.0134s0009, Cagra.4440s0003, Cagra.2848s0051, Cagra.2925s0033,
Cagra.2117s0068, Cagra.2453s0004, Cagra.0133s0045, Cagra.0534s0051, Cagra.1232s0006, Cagra.0402s0074, Cagra.7786s0008, Cagra.2925s0042, Cagra.0342s0048, Cagra.5222s0007, Cagra.0542s0004, Cagra.0686s0054, Cagra.0824s0042, Cagra.6254s0020, Cagra.8630s0001, Cagra.0736s0002, Cagra.2515s0050, Cagra.0876s0009, Cagra.1372s0007, Cagra.3782s0013, Cagra.9501s0010, Cagra.6016s0001, Cagra.6571s0005, Cagra.3807s0065, Cagra.0026s0056,
Cagra.2236s0015, Cagra.0993s0030, Cagra.5862s0012, Cagra.1742s0017, Cagra.9017s0010, Cagra.0993s0113, Cagra.0483s0030, Cagra.13056s0007, Cagra.2117s0002, Cagra.0860s0003, Cagra.0698s0030, Cagra.12113s0010, Cagra.0568s0142, Cagra.1110s0006, Cagra.3467s0015, Cagra.6169s0002, Cagra.0570s0007, Cagra.0917s0042, Cagra.10427s0006, Cagra.0736s0001, Cagra.1718s0019, Cagra.0824s0108, Cagra.1157s0022, Cagra.0434s0065, Cagra.2171s0015,
Cagra.0736s0027, Cagra.11928s0003, Cagra.2471s0006, Cagra.2991s0020, Cagra.0380s0057, Cagra.2235s0027, Cagra.0799s0049, Cagra.1671s0272, Cagra.1085s0022, Cagra.2460s0045, Cagra.0542s0055, Cagra.1742s0043, Cagra.1225s0042, Cagra.3467s0046, Cagra.1211s0007, Cagra.0179s0024, Cagra.1062s0013, Cagra.0799s0015, Cagra.1504s0029, Cagra.12145s0001, Cagra.2858s0001, Cagra.0906s0025, Cagra.1111s0030, Cagra.0551s0050, Cagra.9217s0005,
Cagra.0001s0020, Cagra.1671s0215, Cagra.2471s0020, Cagra.2455s0005, Cagra.1365s0109, Cagra.1838s0030, Cagra.0834s0028, Cagra.14283s0001, Cagra.6624s0004, Cagra.17854s0002, Cagra.0568s0022, Cagra.2440s0006, Cagra.0434s0004, Cagra.5641s0031, Cagra.0982s0003, Cagra.3373s0003, Cagra.0147s0046, Cagra.2494s0004, Cagra.3763s0002, Cagra.0434s0008, Cagra.2044s0001, Cagra.6757s0001, Cagra.0608s0003, Cagra.2515s0001, Cagra.3501s0154,
Cagra.0050s0049, Cagra.0086s0015, Cagra.1535s0009, Cagra.1671s0120, Cagra.1707s0021, Cagra.2236s0037, Cagra.0926s0076, Cagra.1365s0036, Cagra.3166s0019, Cagra.1383s0066, Cagra.16435s0004, Cagra.7570s0001, Cagra.1968s0049, Cagra.8193s0002, Cagra.1725s0014, Cagra.1876s0001, Cagra.2584s0008, Cagra.0352s0033, Cagra.1232s0025, Cagra.1361s0056, Cagra.3025s0001, Cagra.12068s0002, Cagra.2374s0008, Cagra.25977s0001, Cagra.12607s0001,
Cagra.0248s0084, Cagra.3527s0071, Cagra.0133s0127, Cagra.3807s0060, Cagra.6496s0001, Cagra.2374s0027, Cagra.0569s0032, Cagra.1111s0019, Cagra.0007s0083, Cagra.0946s0020, Cagra.11458s0001, Cagra.3517s0055, Cagra.1968s0149, Cagra.1884s0004, Cagra.2104s0011, Cagra.5650s0015, Cagra.1097s0009, Cagra.0925s0053, Cagra.0228s0028, Cagra.2864s0009, Cagra.3145s0001, Cagra.1361s0059, Cagra.0244s0009, Cagra.0909s0035, Cagra.2969s0011,
Cagra.1597s0015, Cagra.0578s0089, Cagra.2387s0002, Cagra.5742s0006, Cagra.0316s0041, Cagra.12562s0001, Cagra.0342s0012, Cagra.0562s0053, Cagra.0686s0057, Cagra.16111s0006, Cagra.6170s0009, Cagra.8452s0006, Cagra.0007s0095, Cagra.0846s0021, Cagra.2231s0009, Cagra.0568s0189, Cagra.0147s0037, Cagra.0736s0034, Cagra.7974s0005, Cagra.13923s0005, Cagra.1365s0022, Cagra.9801s0019, Cagra.1655s0007, Cagra.2961s0020, Cagra.7309s0005,
Cagra.0612s0079, Cagra.3704s0002, Cagra.3807s0059, Cagra.4553s0022, Cagra.5647s0053, Cagra.0569s0035, Cagra.2240s0040, Cagra.0932s0003, Cagra.0248s0071, Cagra.0004s0005, Cagra.1157s0024, Cagra.1429s0005, Cagra.0402s0075, Cagra.5928s0002, Cagra.2350s0047, Cagra.2675s0006, Cagra.4586s0003, Cagra.0534s0017, Cagra.10917s0002, Cagra.2383s0011, Cagra.0007s0040, Cagra.0568s0012, Cagra.1504s0022, Cagra.0228s0019, Cagra.4553s0012
